Organism: Aquilegia oxysepala
Source: MapMan bin assignment (PLAZA 5.0)

Genes assigned to this bin (1):
- Aqoxy7G03347

MapMan bin: RNA processing > pre-mRNA splicing > U2-type-intron-specific major spliceosome > U2 small nuclear ribonucleoprotein particle (snRNP) > snRNP-associated protein (SR140)
Identifier: 16.2.1.2.10
Parent bin: RNA processing > pre-mRNA splicing > U2-type-intron-specific major spliceosome > U2 small nuclear ribonucleoprotein particle (snRNP)
